Organism: Schizosaccharomyces cryophilus OY26. Proteins placed by automatic annotation (unreviewed entries).

Sub-pathway: phosphatidylethanolamine from CDP-diacylglycerol
Step 1 of 2: CDP-diacylglycerol--serine O-phosphatidyltransferase (EC 2.7.8.8). Genes: SPOG_00447 (S9X4M5)
  a CDP-1,2-diacyl-sn-glycerol + L-serine = a 1,2-diacyl-sn-glycero-3-phospho-L-serine + CMP + H(+) [RHEA:16913]
Step 2 of 2: phosphatidylserine decarboxylase (EC 4.1.1.65). Genes: PSD2 (SPOG_03847, S9W4A3), PSD1 (SPOG_04004, S9W8F1), PSD1 (SPOG_02593, S9X2W0)
  a 1,2-diacyl-sn-glycero-3-phospho-L-serine + H(+) = a 1,2-diacyl-sn-glycero-3-phosphoethanolamine + CO2 [RHEA:20828]

Not placed at a step:
Other members. Genes: SPOG_04745 (S9X7F1)

Pathway: phosphatidylethanolamine biosynthesis (phospholipid metabolism) in Schizosaccharomyces cryophilus OY26.
